Isoleucine, leucine, valine biosynthesis in Zymobacter palmae IAM14233

Genome GCF_003610015.1 (Gammaproteobacteria); 11 of 11 orthologous groups present.

- IlvA, Threonine deaminase (COG1171; EC 4.3.1.19): ZBT109_RS00750 (WP_027704474.1, 510 aa), ZBT109_RS03350 (WP_027705126.1, 318 aa)
- IlvB, Acetolactate synthase large subunit (COG0028; EC 2.2.1.6): ZBT109_RS00515 (WP_027704437.1, 557 aa), ZBT109_RS02000 (WP_027704603.1, 576 aa), ZBT109_RS02425 (WP_027704863.1, 565 aa), ZBT109_RS07980 (WP_027705454.1, 381 aa)
- IlvH, Acetolactate synthase small subunit (COG0440; EC 2.2.1.6): ZBT109_RS02005 (WP_027704604.1, 163 aa)
- IlvC, Ketol-acid reductoisomerase (COG0059; EC 1.1.1.86): ZBT109_RS02010 (WP_027704605.1, 338 aa)
- IlvD, Dihydroxyacid dehydratase (COG0129; EC 4.2.1.9): ZBT109_RS02415 (WP_027704861.1, 616 aa), ZBT109_RS03890 (WP_027706257.1, 614 aa)
- LeuA, Isopropylmalate synthase (COG0119; EC 2.3.3.13): ZBT109_RS06760 (WP_051524037.1, 566 aa)
- LeuC, 3-isopropylmalate dehydratase large subunit (COG0065; EC 4.2.1.33): ZBT109_RS05325 (WP_027705384.1, 481 aa)
- LeuD, 3-isopropylmalate dehydratase small subunit (COG0066; EC 4.2.1.33): ZBT109_RS05330 (WP_027705385.1, 211 aa)
- IlvE, Branched-chain amino acid aminotransferase (COG0115; EC 2.6.1.42): ZBT109_RS09710 (WP_027704681.1, 276 aa), ZBT109_RS11840 (WP_027705560.1, 340 aa)
- AspB, Alanine aminotransferase (COG0436; EC 2.6.1.2): ZBT109_RS02735 (WP_027704917.1, 405 aa), ZBT109_RS13195 (WP_051523614.1, 420 aa)
- TyrB, Aromatic amino acid transferase (COG1448; EC 2.6.1.57): ZBT109_RS05495 (WP_027705538.1, 399 aa)
